Pathway: Cobalamin transport and metabolism - Schistosoma mansoni
KEGG pathway smm04980
Organism: Schistosoma mansoni (Eukaryotes > Animals > other Protostomes > Flatworms)
Projected from a reference pathway through KEGG orthologs, so not all of it need apply to this organism.
Class: Organismal Systems > Digestive system

Interactions and regulation (reference wiring, genes placed by orthology):
- Key: -> activation, -| inhibition, => induced expression, =| repressed expression, --- binding, -+- dissociation, ..> indirect effect, -/- lost interaction, ... state change.
- Smp_046360 [ZNF143_76] --- Smp_090450 [HCFC1]/Smp_122850 [HCFC1]
- Cob(II)alamin --- Smp_210930 [MMADHC]
- Cob(II)alamin -> Smp_210930 [MMADHC] (binding/association)
- Smp_210930 [MMADHC] ... Cob(II)alamin
- [Methionine synthase]-cob(II)alamin -> Smp_034220 [MTRR] (binding/association)

Genes:
- Smp_210930: putative ribosomal pseudouridine synthase [K26006]
- Smp_034220: putative 5-methyl tetrahydrofolate-homocysteine methyltransferase reductase [K00597; EC 1.16.1.8]
- Smp_046360: putative zinc finger protein [K20828]
- Smp_090450: Host cell factor (dHcf) [Contains: HCF N-terminal chain [K14966]
- Smp_122850: host cell factor-related [K14966]
- Smp_059480: Peroxiredoxin, Prx1 [K13279; EC 1.11.1.24]
- Smp_158110.1: Peroxiredoxin, Prx2 [K13279; EC 1.11.1.24]
- Smp_062900: Peroxiredoxin, Prx4 [K13279; EC 1.11.1.24]
